Tricarboxylic acid cycle in Microvirga aerophila

Class: Carbohydrate metabolism. Proteins placed by automatic annotation (unreviewed entries).

Sub-pathway: isocitrate from oxaloacetate
Step 1 of 2: citrate synthase (unknown stereospecificity) (EC 2.3.3.16); citrate (Si)-synthase (EC 2.3.3.1). Genes: MAE02_12570 (A0A512BNN7)
  oxaloacetate + acetyl-CoA + H2O = citrate + CoA + H(+) [RHEA:16845]
Step 2 of 2: aconitate hydratase (EC 4.2.1.3). Genes: MAE02_60040 (A0A512C261)
  citrate = D-threo-isocitrate [RHEA:10336]
Step 2 of 2: aconitate hydratase (EC 4.2.1.3); 2-methylisocitrate dehydratase (EC 4.2.1.99). Genes: MAE02_42510 (A0A512BX69)
  citrate = D-threo-isocitrate [RHEA:10336]
  (2S,3R)-3-hydroxybutane-1,2,3-tricarboxylate = 2-methyl-cis-aconitate + H2O [RHEA:17941]

Sub-pathway: succinate from succinyl-CoA (ligase route)
Step 1 of 1: succinate--CoA ligase (ADP-forming) (EC 6.2.1.5); succinate--CoA ligase (GDP-forming) (EC 6.2.1.4). Genes: sucD (MAE02_02490, A0A512BKV0)
  succinate + ATP + CoA = succinyl-CoA + ADP + phosphate [RHEA:17661]
  GTP + succinate + CoA = succinyl-CoA + GDP + phosphate [RHEA:22120]
Step 1 of 1: succinate--CoA ligase (ADP-forming) (EC 6.2.1.5); succinate--CoA ligase (GDP-forming) (EC 6.2.1.4); malate--CoA ligase (EC 6.2.1.9). Genes: sucC (MAE02_02480, A0A512BKQ1)
  succinate + ATP + CoA = succinyl-CoA + ADP + phosphate [RHEA:17661]
  GTP + succinate + CoA = succinyl-CoA + GDP + phosphate [RHEA:22120]
  (S)-malate + ATP + CoA = (S)-malyl-CoA + ADP + phosphate [RHEA:26193]

Sub-pathway: fumarate from succinate (eukaryal route)
Step 1 of 1: succinate dehydrogenase (EC 1.3.5.1). Genes: MAE02_02420 (A0A512BKP8), sdhA (MAE02_02410, A0A512BKV3)
  a quinone + succinate = fumarate + a quinol [RHEA:40523]

Sub-pathway: (S)-malate from fumarate
Step 1 of 1: fumarate hydratase (EC 4.2.1.2). Genes: fumC1 (MAE02_05230, A0A512BLT3)
  (S)-malate = fumarate + H2O [RHEA:12460]

Not placed at a step:
Other members. Genes: MAE02_02400 (A0A512BKP5), MAE02_08460 (A0A512BMF9)
